Organism: Paenibacillus naphthalenovorans. Proteins placed by automatic annotation (unreviewed entries).

Sub-pathway: L-homocysteine from S-adenosyl-L-homocysteine
Step 1 of 1: adenosylhomocysteinase (EC 3.13.2.1). Genes: ahcY (IJ22_09760, A0A0U2W4F1)
  S-adenosyl-L-homocysteine + H2O = L-homocysteine + adenosine [RHEA:21708]

Pathway: L-homocysteine biosynthesis (amino-acid biosynthesis) in Paenibacillus naphthalenovorans.
